Glycolysis in Desulfovibrio piger

Class: Carbohydrate degradation. Proteins placed by automatic annotation (unreviewed entries).

Sub-pathway: D-glyceraldehyde 3-phosphate and glycerone phosphate from D-glucose
Step 2 of 4: glucose-6-phosphate isomerase (EC 5.3.1.9). Genes: pgi (DESPIGER_1472, A0A1K1LF35)
  alpha-D-glucose 6-phosphate = beta-D-fructose 6-phosphate [RHEA:11816]
Step 3 of 4: 6-phosphofructokinase (EC 2.7.1.11); diphosphate--fructose-6-phosphate 1-phosphotransferase (EC 2.7.1.90). Genes: pfkA (DESPIGER_0302, A0A1K1LBV3)
  beta-D-fructose 6-phosphate + ATP = beta-D-fructose 1,6-bisphosphate + ADP + H(+) [RHEA:16109]
  beta-D-fructose 6-phosphate + diphosphate = beta-D-fructose 1,6-bisphosphate + phosphate + H(+) [RHEA:13613]

Sub-pathway: D-glyceraldehyde 3-phosphate from glycerone phosphate
Step 1 of 1: triose-phosphate isomerase (EC 5.3.1.1). Genes: tpiA (DESPIGER_0243, A0A1K1LBP9)
  D-glyceraldehyde 3-phosphate = dihydroxyacetone phosphate [RHEA:18585]

Sub-pathway: pyruvate from D-glyceraldehyde 3-phosphate
Step 2 of 5: phosphoglycerate kinase (EC 2.7.2.3). Genes: pgk (DESPIGER_2342, A0A1K1LHH0)
  (2R)-3-phosphoglycerate + ATP = (2R)-3-phospho-glyceroyl phosphate + ADP [RHEA:14801]
Step 3 of 5: phosphoglycerate mutase (2,3-diphosphoglycerate-dependent) (EC 5.4.2.11); phosphoglycerate mutase (2,3-diphosphoglycerate-independent) (EC 5.4.2.12). Genes: gpmI (DESPIGER_1108, A0A1K1LE43)
  (2R)-2-phosphoglycerate = (2R)-3-phosphoglycerate [RHEA:15901]
Step 4 of 5: phosphopyruvate hydratase (EC 4.2.1.11). Genes: eno (DESPIGER_2083, A0A1K1LGT7)
  (2R)-2-phosphoglycerate = phosphoenolpyruvate + H2O [RHEA:10164]
Step 5 of 5: pyruvate kinase (EC 2.7.1.40). Genes: DESPIGER_0915 (A0A1K1LDH1)
  pyruvate + ATP = phosphoenolpyruvate + ADP + H(+) [RHEA:18157]
